NO/cGMP/PKG mediated neuroprotection
Organism: Pan troglodytes. WikiPathways WP4008.
This pathway was inferred from Homo sapiens pathway WP4008.gpml (WP4008_r140399) with a 94.0% conversion rate.
Classified as: neuron; signaling pathway; endothelial cell; neural cell; microglial cell; signaling pathway involving second messengers; dementia

NO/cGMP/PKG mediated Neuroprotection.

Proteins on this pathway have targeted assays available via the CPTAC Assay Portal.

Steps of the pathway:
- Calmodulin (Ca²⁺:CALM1 (CALM3) complex) stimulates NOS3 [endothelial cell]
- L-Arginine [microglia] + O₂ [microglia] + NADPH [microglia] + TBH [microglia] is converted to L-Citrulline [microglia] + NADP [microglia] + NO [microglia] (catalysed by NOS2 [microglia])
- L-Arginine [endothelial cell] + O₂ [endothelial cell] + TBH [endothelial cell] + NADPH [endothelial cell] is converted to L-Citrulline [endothelial cell] + NADP [endothelial cell] + NO [endothelial cell] (catalysed by NOS3 [endothelial cell])
- NO [microglia] leads to NO [neuron]
- NO [neuron] stimulates sGC (GUCY1B2:GUCY1A2:GUCY1A1:GUCY1B1 complex)
- NO [endothelial cell] leads to NO [neuron]
- Natriuretric Peptides (NPPA:NPPB complex) stimulates NPR1 [neuron]
- IL1B stimulates NOS2 [microglia]
- TNF stimulates NOS2 [microglia]
- L-Glutamate leads to NR2 Subunits; NR1 Interacting Proteins; NMDAR: Ligand Complex; NMDA Receptor; NR1 Subunit; CAMK II; NR2 Interacting Proteins (GRIN2D:2xACTN2:GRIN2B:CAMK2G:AKAP9:CAMK2B:NEFL:GRIN2A:CAMK2A:CAMK2D:GRIN2C:GRIN1:Mg²⁺:2xDLG4 complex)
- IFNG stimulates NOS2 [microglia]
- LPS stimulates NOS2 [microglia]
- Small solubles leads to Small solubles (catalysed by A Subunits; CNG Cation Channels; B Subunits (CNGB1:CNGA3:CNGA2:CNGA1:CNGB3:CNGA4 complex))
- Small solubles leads to Cell depolarization [neuron]
- Ca²⁺ leads to Calmodulin (Ca²⁺:CALM1 (CALM3) complex) (catalysed by NR2 Subunits; NR1 Interacting Proteins; NMDAR: Ligand Complex; NMDA Receptor; NR1 Subunit; CAMK II; NR2 Interacting Proteins (GRIN2D:2xACTN2:GRIN2B:CAMK2G:AKAP9:CAMK2B:NEFL:GRIN2A:CAMK2A:CAMK2D:GRIN2C:GRIN1:Mg²⁺:2xDLG4 complex))
- Calmodulin (Ca²⁺:CALM1 (CALM3) complex) is converted to NOS1 [neuron]
- cAMP [neuron] is converted to AMP [neuron] (catalysed by PDE3A [neuron], PDE2A [neuron])
- GTP [neuron] is converted to cGMP [neuron] (catalysed by sGC (GUCY1B2:GUCY1A2:GUCY1A1:GUCY1B1 complex), NPR1 [neuron])
- cGMP [neuron] stimulates A Subunits; CNG Cation Channels; B Subunits (CNGB1:CNGA3:CNGA2:CNGA1:CNGB3:CNGA4 complex)
- cGMP [neuron] stimulates PDE2A [neuron]
- cGMP [neuron] inhibits PDE3A [neuron]
- cGMP [neuron] stimulates PRKG2 [neuron]
- PRKG2 [neuron] inhibits BAD [neuron]
- PRKG2 [neuron] inhibits NFKBIA [neuron]
- PRKG2 [neuron] stimulates CREB1 [neuron]
- BAD [neuron] inhibits XIAP [nucleus]
- XIAP [nucleus] -> XIAP [nucleus] (transcription/translation)
- XIAP [nucleus] inhibits [Caspase cascade] [neuron]
- [Caspase cascade] [neuron] stimulates [Apoptosis] [neuron]
- NFKBIA [neuron] inhibits NF-kB (NFKB1:RELA complex)
- NF-kB (NFKB1:RELA complex) stimulates XIAP [nucleus]
- NF-kB (NFKB1:RELA complex) stimulates BCL2 [nucleus]
- BCL2 [nucleus] inhibits Mitochondrial Permeability TransitionPore (TSPO:PPID complex)
- BCL2 [nucleus] -> BCL2 [nucleus] (transcription/translation)
- CREB1 [neuron] stimulates BCL2 [nucleus]
- NO [neuron] leads to NO [neuron]
- L-Arginine [neuron] + O₂ [neuron] + TBH [neuron] + NADPH [neuron] is converted to L-Citrulline [neuron] + NADP [neuron] + NO [neuron] (catalysed by NOS1 [neuron])
- Small Solubles leads to Small solubles (catalysed by Mitochondrial Permeability TransitionPore (TSPO:PPID complex))
- Small solubles leads to Mitochondrial depolarization [mitochondrion]
- CYCS [mitochondrion] leads to CYCS [neuron] (inhibited by BCL2 [nucleus])
- CYCS [neuron] stimulates CASP9 [neuron]
- CASP9 [neuron] stimulates [Caspase cascade] [neuron]

Also drawn, without a connecting line: Ca²⁺; K⁺; Ca²⁺ [neuron]; K⁺ [neuron]; Ca²⁺ [mitochondrion]; K⁺ [mitochondrion]

Gene products (46): TSPO, GRIN2D, ACTN2, CNGB1, XIAP, PDE3A, CNGA3, GRIN2B, CNGA2, CAMK2G, IL1B, GUCY1A2, GUCY1A1, NOS3, CNGA1, NPR1, NFKB1, CNGB3, AKAP9, CASP9, BCL2, NOS1, GUCY1B1, CAMK2B, NPPA, NEFL, PDE2A, GRIN2A, CALM3, CAMK2A, CYCS, CAMK2D, PPID, TNF, GRIN2C, PRKG2, GRIN1, CNGA4, NFKBIA, IFNG, RELA, CREB1, NPPB, DLG4, NOS2, BAD

Small molecules: Ca²⁺ (CHEBI:29108), NADP (CHEBI:18009), O₂ (CHEBI:29372), GTP (CHEBI:37565), L-Arginine (CHEBI:16467), K⁺ (CHEBI:29103), L-Citrulline (CHEBI:16349), NO (CHEBI:16480), L-Glutamate (CHEBI:16015), NADPH (CHEBI:16474), cGMP (CHEBI:16356), TBH (CHEBI:64090), AMP (CHEBI:16027), Mg²⁺ (CHEBI:18420), LPS (CHEBI:89981), cAMP (CHEBI:17489)

Linked pathways: Caspase cascade; Apoptosis
Diagram labels: Endothelial cell; Microglia; Neuron; Mitochondrion; Nucleus
Notes on components:
- [Caspase cascade]: See https://www.abeomics.com/caspase-cascade as example for PW model